Organism: Anaeromicrobium sediminis. Proteins placed by automatic annotation (unreviewed entries).

Member: glucosamine-1-phosphate N-acetyltransferase (EC 2.3.1.157); UDP-N-acetylglucosamine diphosphorylase (EC 2.7.7.23). Genes: glmU (CCE28_18445, A0A267MFS2)
  alpha-D-glucosamine 1-phosphate + acetyl-CoA = N-acetyl-alpha-D-glucosamine 1-phosphate + CoA + H(+) [RHEA:13725]
  N-acetyl-alpha-D-glucosamine 1-phosphate + UTP + H(+) = UDP-N-acetyl-alpha-D-glucosamine + diphosphate [RHEA:13509]

Pathway: LPS lipid A biosynthesis (bacterial outer membrane biogenesis) in Anaeromicrobium sediminis.
